# Valine, leucine and isoleucine degradation - Marinitoga sp. 1137
KEGG pathway marn00280
Organism: Marinitoga sp. 1137 (Prokaryotes > Bacteria > Thermotogota > Marinitoga)
Derived from the reference map by orthology, which does not show that the pathway is active here.
Only part of this genome's gene assignments is listed here.
Class: Metabolism > Amino acid metabolism

[Propanoyl-CoA metabolism, propanoyl-CoA => succinyl-CoA (module M00741, partly present)]
1. Propanoyl-CoA => (S)-Methylmalonyl-CoA. Reaction R01859.
2. (S)-Methylmalonyl-CoA <=> (R)-Methylmalonyl-CoA. (R)-Methylmalonyl-CoA <=> (S)-Methylmalonyl-CoA (R02765, EC 5.1.99.1). Catalysed by methylmalonyl-CoA/ethylmalonyl-CoA epimerase: LN42_09865.
3. (R)-Methylmalonyl-CoA <=> Succinyl-CoA (R00833, EC 5.4.99.2). Catalysed by methylmalonyl-CoA mutase, N-terminal domain: LN42_09850; methylmalonyl-CoA mutase, C-terminal domain: LN42_09855.

[Further reactions]
L-Leucine <=> 4-Methyl-2-oxopentanoate. L-Leucine + 2-Oxoglutarate <=> 4-Methyl-2-oxopentanoate + L-Glutamate (R01090, EC 2.6.1.42). Catalysed by branched-chain amino acid aminotransferase: LN42_01640.
Enzyme N6-(dihydrolipoyl)lysine => Enzyme N6-(lipoyl)lysine. Enzyme N6-(dihydrolipoyl)lysine + NAD+ <=> Enzyme N6-(lipoyl)lysine + NADH + H+ (R07618, EC 1.8.1.4). Catalysed by dihydrolipoyl dehydrogenase: LN42_00120.
(2S,3S)-3-Hydroxy-2-methylbutanoyl-CoA <=> 2-Methylacetoacetyl-CoA. (2S,3S)-3-Hydroxy-2-methylbutanoyl-CoA + NAD+ <=> 2-Methylacetoacetyl-CoA + NADH + H+ (R04203, EC 1.1.1.35). Catalysed by 3-hydroxyacyl-CoA dehydrogenase: LN42_03005.
Acetyl-CoA <=> Acetoacetyl-CoA. 2 Acetyl-CoA <=> CoA + Acetoacetyl-CoA (R00238, EC 2.3.1.9). Catalysed by acetyl-CoA C-acetyltransferase: LN42_02800.
L-Valine <=> 3-Methyl-2-oxobutanoic acid. L-Valine + 2-Oxoglutarate <=> 3-Methyl-2-oxobutanoic acid + L-Glutamate (R01214, EC 2.6.1.42). Catalysed by branched-chain amino acid aminotransferase: LN42_01640.
L-Isoleucine <=> (S)-3-Methyl-2-oxopentanoic acid. L-Isoleucine + 2-Oxoglutarate <=> (S)-3-Methyl-2-oxopentanoic acid + L-Glutamate (R02199, EC 2.6.1.42). Catalysed by branched-chain amino acid aminotransferase: LN42_01640.
